Purine salvage in Litorilituus sediminis JCM 17549

Genome GCF_004295665.1 (Gammaproteobacteria); 4 of 5 orthologous groups present.

- DeoD, Purine-nucleoside phosphorylase (COG0813; EC 2.4.2.1): EMK97_RS04265 (WP_130599756.1, 234 aa)
- Apt, Adenine/guanine phosphoribosyltransferases (COG0503; EC 2.4.2.7): EMK97_RS04340 (WP_211342267.1, 182 aa)
- HptA, Hypoxanthine-guanine phosphoribosyltransferase (COG0634; EC 2.4.2.8): EMK97_RS04235 (WP_130599744.1, 179 aa)
- Hpt1, Hypoxanthine phosphoribosyltransferase (COG2236; EC  2.4.2.8;EC 2.4.2.22): EMK97_RS04245 (WP_130599748.1, 185 aa)
Not found in this genome: XapA (COG0005)
